Pathway: Aminoacyl-tRNA biosynthesis - Amyelois transitella (navel orangeworm)
KEGG pathway atra00970
Organism: Amyelois transitella (navel orangeworm) (Eukaryotes > Animals > Insects > Lepidoptera)
Derived from the reference map by orthology, which does not show that the pathway is active here.
Only part of this genome's gene assignments is listed here.
Class: Genetic Information Processing > Translation

## Reactions
L-Arginine => L-Arginyl-tRNA(Arg). ATP + L-Arginine + tRNA(Arg) <=> AMP + Diphosphate + L-Arginyl-tRNA(Arg) (R03646, EC 6.1.1.19). Catalysed by arginyl-tRNA synthetase: ArgRS-m (106134584).
L-Asparaginyl-tRNA(Asn) => L-Aspartyl-tRNA(Asn). L-Asparaginyl-tRNA(Asn) + L-Glutamate + Orthophosphate + ADP <=> L-Aspartyl-tRNA(Asn) + L-Glutamine + ATP + H2O (R04212, EC 6.3.5.6). Catalysed by aspartyl-tRNA(Asn)/glutamyl-tRNA(Gln) amidotransferase subunit A: GatA (106140229); aspartyl-tRNA(Asn)/glutamyl-tRNA(Gln) amidotransferase subunit B: GatB (106132605).
L-Cysteine => L-Cysteinyl-tRNA(Cys). ATP + L-Cysteine + tRNA(Cys) <=> AMP + Diphosphate + L-Cysteinyl-tRNA(Cys) (R03650, EC 6.1.1.16). Catalysed by cysteinyl-tRNA synthetase: CysRS-m (106137344).
L-Glutamine => Glutaminyl-tRNA. ATP + L-Glutamine + tRNA(Gln) <=> AMP + Diphosphate + Glutaminyl-tRNA (R03652, EC 6.1.1.18). Catalysed by glutaminyl-tRNA synthetase: GlnRS (106131386).
Glutaminyl-tRNA => L-Glutamyl-tRNA(Gln). Glutaminyl-tRNA + L-Glutamate + Orthophosphate + ADP <=> L-Glutamyl-tRNA(Gln) + L-Glutamine + ATP + H2O (R03905, EC 6.3.5.7). Catalysed by aspartyl-tRNA(Asn)/glutamyl-tRNA(Gln) amidotransferase subunit A: GatA; aspartyl-tRNA(Asn)/glutamyl-tRNA(Gln) amidotransferase subunit B: GatB.
Glycine => Glycyl-tRNA(Gly). ATP + Glycine + tRNA(Gly) <=> AMP + Diphosphate + Glycyl-tRNA(Gly) (R03654, EC 6.1.1.14). Catalysed by glycyl-tRNA synthetase: GlyRS (106130955).
L-Histidine => L-Histidyl-tRNA(His). ATP + L-Histidine + tRNA(His) <=> AMP + Diphosphate + L-Histidyl-tRNA(His) (R03655, EC 6.1.1.21). Catalysed by histidyl-tRNA synthetase: HisRS (106131204).
L-Lysine => L-Lysyl-tRNA. ATP + L-Lysine + tRNA(Lys) <=> AMP + Diphosphate + L-Lysyl-tRNA (R03658, EC 6.1.1.6). Catalysed by lysyl-tRNA synthetase, class II: LysRS (106129057).
L-Methionyl-tRNA + 10-Formyltetrahydrofolate <=> Tetrahydrofolate + N-Formylmethionyl-tRNA (R03940, EC 2.1.2.9). Catalysed by methionyl-tRNA formyltransferase: 106134709.
L-Phenylalanine => L-Phenylalanyl-tRNA(Phe). ATP + L-Phenylalanine + tRNA(Phe) <=> AMP + Diphosphate + L-Phenylalanyl-tRNA(Phe) (R03660, EC 6.1.1.20). Catalysed by phenylalanyl-tRNA synthetase beta chain: beta-PheRS (106139521).
L-Proline => L-Prolyl-tRNA(Pro). ATP + L-Proline + tRNA(Pro) <=> AMP + Diphosphate + L-Prolyl-tRNA(Pro) (R03661, EC 6.1.1.15). Catalysed by prolyl-tRNA synthetase: ProRS-m (106129197); bifunctional glutamyl/prolyl-tRNA synthetase: GluProRS (106129715).
L-Threonine => L-Threonyl-tRNA(Thr). ATP + L-Threonine + tRNA(Thr) <=> AMP + Diphosphate + L-Threonyl-tRNA(Thr) (R03663, EC 6.1.1.3). Catalysed by threonyl-tRNA synthetase: ThrRS (106140332).
L-Aspartate => L-Aspartyl-tRNA(Asp). tRNA(Asp) + L-Aspartate + ATP <=> L-Aspartyl-tRNA(Asp) + Diphosphate + AMP (R05577, EC 6.1.1.12). Catalysed by aspartyl-tRNA synthetase: AspRS-m (106130218); aspartyl-tRNA synthetase: AspRS (106133184).
L-Glutamate => L-Glutamyl-tRNA(Glu). tRNA(Glu) + L-Glutamate + ATP <=> L-Glutamyl-tRNA(Glu) + Diphosphate + AMP (R05578, EC 6.1.1.17). Catalysed by glutamyl-tRNA synthetase: GluRS-m (106137296); bifunctional glutamyl/prolyl-tRNA synthetase: GluProRS.

## Other genes on the map
Trnan-guu (132902287): tRNA Asn [K14220]
Trnan-guu (132902423): tRNA Asn [K14220]
Trnan-guu (132903151): tRNA Asn [K14220]
Trnan-guu (132903476): tRNA Asn [K14220]
Trnan-guu (132903770): tRNA Asn [K14220]
Trnan-guu (132903773): tRNA Asn [K14220]
Trnan-guu (132903776): tRNA Asn [K14220]
Trnad-guc (132901807): tRNA Asp [K14221]
Trnad-guc (132902058): tRNA Asp [K14221]
Trnad-guc (132902428): tRNA Asp [K14221]
Trnad-guc (132902600): tRNA Asp [K14221]
Trnad-guc (132902771): tRNA Asp [K14221]
Trnad-guc (132902846): tRNA Asp [K14221]
Trnad-guc (132903148): tRNA Asp [K14221]
Trnad-guc (132903362): tRNA Asp [K14221]
Trnad-guc (132903363): tRNA Asp [K14221]
Trnad-guc (132903364): tRNA Asp [K14221]
Trnad-guc (132903405): tRNA Asp [K14221]
Trnad-guc (132903498): tRNA Asp [K14221]
Trnad-guc (132903873): tRNA Asp [K14221]
Trnac-gca (132902698): tRNA Cys [K14222]
Trnac-gca (132902914): tRNA Cys [K14222]
Trnac-gca (132903229): tRNA Cys [K14222]
Trnac-gca (132903477): tRNA Cys [K14222]
Trnac-gca (132903536): tRNA Cys [K14222]
AS327_gt05 (26281579): tRNA Cys [K14222]
Trnaq-cug (132902431): tRNA Gln [K14223]
Trnaq-cug (132902433): tRNA Gln [K14223]
Trnaq-uug (132902450): tRNA Gln [K14223]
Trnaq-uug (132902451): tRNA Gln [K14223]
Trnaq-uug (132902452): tRNA Gln [K14223]
Trnaq-cug (132902474): tRNA Gln [K14223]
Trnaq-uug (132902605): tRNA Gln [K14223]
Trnaq-uug (132903027): tRNA Gln [K14223]
Trnaq-cug (132903152): tRNA Gln [K14223]
Trnaq-cug (132903822): tRNA Gln [K14223]
Trnaq-uug (132903868): tRNA Gln [K14223]
Trnaq-cug (132903869): tRNA Gln [K14223]
AS327_gt03 (26281587): tRNA Gln [K14223]
Trnae-cuc (132901808): tRNA Glu [K14224]
Trnae-cuc (132901819): tRNA Glu [K14224]
Trnae-cuc (132901822): tRNA Glu [K14224]
Trnae-uuc (132902051): tRNA Glu [K14224]
Trnae-cuc (132902059): tRNA Glu [K14224]
Trnae-cuc (132902060): tRNA Glu [K14224]
Trnae-cuc (132902114): tRNA Glu [K14224]
Trnae-uuc (132902219): tRNA Glu [K14224]
Trnae-uuc (132902288): tRNA Glu [K14224]
Trnae-uuc (132902365): tRNA Glu [K14224]
Trnae-uuc (132902369): tRNA Glu [K14224]
Trnae-cuc (132902922): tRNA Glu [K14224]
Trnae-cuc (132903137): tRNA Glu [K14224]
Trnae-uuc (132903144): tRNA Glu [K14224]
Trnae-cuc (132903225): tRNA Glu [K14224]
Trnae-uuc (132903361): tRNA Glu [K14224]
Trnae-uuc (132903479): tRNA Glu [K14224]
Trnae-cuc (132903496): tRNA Glu [K14224]
AS327_gt15 (26281600): tRNA Glu [K14224]
Trnah-gug (132901816): tRNA His [K14226]
Trnah-gug (132902117): tRNA His [K14226]
Trnah-gug (132902418): tRNA His [K14226]
Trnah-gug (132902599): tRNA His [K14226]
Trnah-gug (132903016): tRNA His [K14226]
Trnah-gug (132903826): tRNA His [K14226]
Trnah-gug (132903843): tRNA His [K14226]
Trnah-gug (132903846): tRNA His [K14226]
Trnah-gug (132903848): tRNA His [K14226]
Trnah-gug (132903849): tRNA His [K14226]
Trnah-gug (132903857): tRNA His [K14226]
Trnah-gug (132903860): tRNA His [K14226]
Trnah-gug (132903876): tRNA His [K14226]
Trnah-gug (132903877): tRNA His [K14226]
Trnai-aau (132902118): tRNA Ile [K14227]
Trnai-uau (132902282): tRNA Ile [K14227]
Trnai-aau (132902414): tRNA Ile [K14227]
Trnai-uau (132902435): tRNA Ile [K14227]
Trnai-aau (132902439): tRNA Ile [K14227]
Trnai-aau (132902607): tRNA Ile [K14227]
Trnai-aau (132902921): tRNA Ile [K14227]
Trnai-aau (132903136): tRNA Ile [K14227]
Trnai-aau (132903147): tRNA Ile [K14227]
Trnai-aau (132903274): tRNA Ile [K14227]
Trnaf-gaa (132902062): tRNA Phe [K14231]
Trnaf-gaa (132902116): tRNA Phe [K14231]
Trnaf-gaa (132902475): tRNA Phe [K14231]
Trnaf-gaa (132902596): tRNA Phe [K14231]
Trnaf-gaa (132902767): tRNA Phe [K14231]
Trnaf-gaa (132903829): tRNA Phe [K14231]
AS327_gt16 (26281601): tRNA Phe [K14231]
Trnap-agg (132902367): tRNA Pro [K14232]
Trnap-cgg (132902421): tRNA Pro [K14232]
Trnap-agg (132902441): tRNA Pro [K14232]
Trnap-ugg (132902443): tRNA Pro [K14232]
Trnap-agg (132902444): tRNA Pro [K14232]
Trnap-agg (132902603): tRNA Pro [K14232]
Trnap-agg (132902604): tRNA Pro [K14232]
Trnap-agg (132902772): tRNA Pro [K14232]
Trnap-agg (132902773): tRNA Pro [K14232]
Trnap-agg (132902774): tRNA Pro [K14232]
Trnap-cgg (132902924): tRNA Pro [K14232]
Trnap-agg (132903014): tRNA Pro [K14232]
Trnap-agg (132903018): tRNA Pro [K14232]
Trnap-ugg (132903019): tRNA Pro [K14232]
Trnap-agg (132903539): tRNA Pro [K14232]
Trnap-cgg (132903775): tRNA Pro [K14232]
Trnap-ugg (132903838): tRNA Pro [K14232]
Trnap-ugg (132903842): tRNA Pro [K14232]
Trnap-ugg (132903844): tRNA Pro [K14232]
Trnap-ugg (132903861): tRNA Pro [K14232]
Trnap-ugg (132903862): tRNA Pro [K14232]
AS327_gt19 (26281604): tRNA Pro [K14232]
Trnaw-cca (132902919): tRNA Trp [K14235]
Trnaw-cca (132902920): tRNA Trp [K14235]
Trnaw-cca (132903156): tRNA Trp [K14235]
Trnaw-cca (132903227): tRNA Trp [K14235]
Trnaw-cca (132903864): tRNA Trp [K14235]
AS327_gt04 (26281589): tRNA Trp [K14235]
Trnay-gua (132901878): tRNA Tyr [K14236]
Trnay-gua (132901879): tRNA Tyr [K14236]
Trnay-gua (132902769): tRNA Tyr [K14236]
Trnay-gua (132902845): tRNA Tyr [K14236]
Trnay-gua (132902847): tRNA Tyr [K14236]
Trnay-gua (132902910): tRNA Tyr [K14236]
Trnay-gua (132903015): tRNA Tyr [K14236]
Trnay-gua (132903150): tRNA Tyr [K14236]
AS327_gt06 (26281590): tRNA Tyr [K14236]
